Pathway: Platelet activation - Macaca mulatta (rhesus monkey)
KEGG pathway mcc04611
Organism: Macaca mulatta (rhesus monkey) (Eukaryotes > Animals > Mammals > Primates)
Derived from the reference map by orthology, which does not show that the pathway is active here.
Class: Organismal Systems > Immune system

Platelets play a key and beneficial role for primary hemostasis on the disruption of the integrity of vessel wall. Platelet adhesion and activation at sites of vascular wall injury is initiated by adhesion to adhesive macromolecules, such as collagen and von Willebrand factor (vWF), or by soluble platelet agonists, such as ADP, thrombin, and thromboxane A2. Different receptors are stimulated by various agonists, almost converging in increasing intracellular Ca2+ concentration that stimulate platelet shape change and granule secretion and ultimately induce the "inside-out" signaling process leading to activation of the ligand-binding function of integrin alpha IIb beta 3. Binding of alpha IIb beta 3 to its ligands, mainly fibrinogen, mediates platelet adhesion and aggregation and triggers "outside-in" signaling, resulting in platelet spreading, additional granule secretion, stabilization of platelet adhesion and aggregation, and clot retraction.

Interactions and regulation (reference wiring, genes placed by orthology):
  Key: -> activation, -| inhibition, => induced expression, =| repressed expression, --- binding, -+- dissociation, ..> indirect effect, -/- lost interaction, ... state change.
  Thromboxane A2 -> TBXA2R
  TBXA2R -> GNA13; GNAQ
  GNA13 -> ARHGEF1/ARHGEF12
  ARHGEF1/ARHGEF12 -> RHOA
  RHOA -> ROCK1/ROCK2
  ROCK1/ROCK2 -> PPP1CB group (PPP1CB, PPP1CC, PPP1CA, PPP1R12A) (phosphorylation)
  PPP1CB group -> MYL12B/MYL12A (dephosphorylation)
  GNAQ -> PLCB2 group (PLCB2, PLCB4, PLCB1, PLCB3)
  PLCB2 group -> D-myo-Inositol 1,4,5-trisphosphate; Diacylglycerol
  D-myo-Inositol 1,4,5-trisphosphate -> ITPR1/ITPR2/ITPR3
  Diacylglycerol -> PRKCZ/PRKCI; RASGRP1/RASGRP2
  RASGRP1/RASGRP2 -> RAP1A/RAP1B/693750 [RAP1B]
  RASGRP1/RASGRP2 -> PLA2G4A group (PLA2G4A, PLA2G4B, PLA2G4C, PLA2G4D, PLA2G4F, PLA2G4E) (indirect effect)
  RAP1A/RAP1B/693750 [RAP1B] -> APBB1IP
  APBB1IP -> TLN2/TLN1
  TLN2/TLN1 -> ITGA2B/ITGB3
  ITGA2B/ITGB3 -> GNA13
  ITGA2B/ITGB3 --- FGA/FGB/FGG
  GNA13 -> SRC
  SRC -> ARHGAP35 (phosphorylation)
  SRC -> FCGR2A
  ARHGAP35 -| RHOA
  FCGR2A -> SYK
  SYK -> PLCG2
  PLCG2 -> D-myo-Inositol 1,4,5-trisphosphate; Diacylglycerol
  PLA2G4A group -> Arachidonate
  PRKCZ/PRKCI -> RAP1A/RAP1B/693750 [RAP1B]
  F2 -> F2R/F2RL3
  F2R/F2RL3 -> GNA13; GNAQ
  ATP -> P2RX1
  STIM1 -> ORAI1 (indirect effect)
  ADP -> P2RX1; P2RY1; P2RY12
  P2RY1 -> GNAQ
  P2RY12 -> GNAI3/GNAI2/GNAI1
  GNAI3/GNAI2/GNAI1 -> PIK3CG/PIK3R5/PIK3R6
  GNAI3/GNAI2/GNAI1 -| ADCY1 group (ADCY1, ADCY2, ADCY3, ADCY4, ADCY5, ADCY6, ADCY7, ADCY8, ADCY9)
  ADCY1 group -> 3',5'-Cyclic AMP
  3',5'-Cyclic AMP -| ITPR1/ITPR2/ITPR3
  3',5'-Cyclic AMP -> PRKACB/PRKACA/PRKACG
  PRKACB/PRKACA/PRKACG -> VASP (phosphorylation)
  VASP -> ACTG1/ACTB/705671 [ACTB_G1]
  ACTG1/ACTB/705671 [ACTB_G1] -> ITGA2B/ITGB3
  Calcium cation -> MYLK2 group (MYLK2, MYLK4, MYLK, MYLK3); RASGRP1/RASGRP2
  MYLK2 group -> MYL12B/MYL12A (phosphorylation)
  FERMT3 -> ITGA2B/ITGB3
  COL1A1/COL1A2/COL3A1 -> GP6; ITGA2/ITGB1
  GP6 --- LYN; FYN; FCER1G
  FCER1G --- SYK
  FCER1G -> PIK3CB group (PIK3CB, PIK3CA, PIK3CD, PIK3R3, PIK3R2, PIK3R1)
  PIK3CB group -> the complex of LCP2 + BTK + PLCG2; AKT3/AKT1/AKT2 (indirect effect)
  AKT3/AKT1/AKT2 -> NOS3 (phosphorylation)
  NOS3 -> Nitric oxide
  Nitric oxide -> GUCY1A1 group (GUCY1A1, GUCY1A2, GUCY1B1, 114673584 [GUCY1B])
  GUCY1A1 group -> 3',5'-Cyclic GMP
  3',5'-Cyclic GMP -> PRKG1/PRKG2
  PRKG1/PRKG2 -> MAPK12 group (MAPK12, MAPK11, MAPK14, MAPK13)
  MAPK12 group -> MAPK3/MAPK1
  MAPK3/MAPK1 -> PLA2G4A group (indirect effect)
  FYN -> FCER1G (phosphorylation)
  LYN -> FCER1G (phosphorylation)
  ITGA2/ITGB1 -> PIK3CB group
  Prostaglandin I2 -> PTGIR
  PTGIR -> 694289 [GNAS]/100424899 [GNAS]
  694289 [GNAS]/100424899 [GNAS] -> ADCY1 group
  Phosphatidylinositol-3,4,5-trisphosphate -> RASGRP1/RASGRP2; AKT3/AKT1/AKT2
  VWF -> the complex of GP1BA + GP1BB + GP9 + GP5
  the complex of GP1BA + GP1BB + GP9 + GP5 --- LYN
  the complex of GP1BA + GP1BB + GP9 + GP5 -> PIK3CB group
  PTGS1 -> Prostaglandin H2; Prostaglandin G2
  TBXAS1 -> Thromboxane A2

Genes:
  TBXA2R (721732): thromboxane A2 receptor [K04264]
  F2 (712729): prothrombin precursor [K01313; EC 3.4.21.5]
  F2R (707370): proteinase-activated receptor 1 [K03914]
  F2RL3 (718843): proteinase-activated receptor 4 [K04236]
  GNA13 (718144): guanine nucleotide-binding protein subunit alpha-13 isoform X1 [K04639]
  ARHGEF1 (722198): rho guanine nucleotide exchange factor 1 isoform X2 [K12330]
  ARHGEF12 (712096): rho guanine nucleotide exchange factor 12 isoform X2 [K07532]
  RHOA (706455): transforming protein RhoA [K04513]
  ROCK1 (698223): rho-associated protein kinase 1 [K04514; EC 2.7.11.39]
  ROCK2 (708444): rho-associated protein kinase 2 [K04514, K17388; EC 2.7.11.39, 2.7.11.39]
  PPP1CB (703302): serine/threonine-protein phosphatase PP1-beta catalytic subunit [K06269; EC 3.1.3.16]
  PPP1CC (709935): serine/threonine-protein phosphatase PP1-gamma catalytic subunit [K06269; EC 3.1.3.16]
  PPP1CA (721735): serine/threonine-protein phosphatase PP1-alpha catalytic subunit [K06269; EC 3.1.3.16]
  PPP1R12A (695735): protein phosphatase 1 regulatory subunit 12A [K06270]
  MYL12B (694957): myosin regulatory light chain 12B [K12757]
  MYL12A (695077): myosin, light chain 12A, regulatory, non-sarcomeric isoform X1 [K12757]
  P2RX1 (707658): P2X purinoceptor 1 [K05215]
  ORAI1 (700190): calcium release-activated calcium channel protein 1 [K16056]
  ITPR1 (703669): inositol 1,4,5-trisphosphate receptor type 1 isoform X1 [K04958]
  ITPR2 (708714): inositol 1,4,5-trisphosphate receptor type 2 isoform X1 [K04959]
  ITPR3 (718040): inositol 1,4,5-trisphosphate receptor type 3 isoform X1 [K04960]
  STIM1 (717963): stromal interaction molecule 1 precursor [K16059]
  MYLK2 (712830): myosin light chain kinase 2, skeletal/cardiac muscle [K00907; EC 2.7.11.18]
  MYLK4 (707361): myosin light chain kinase family member 4 isoform X1 [K00907; EC 2.7.11.18]
  MYLK (715422): myosin light chain kinase, smooth muscle isoform X1 [K00907; EC 2.7.11.18]
  MYLK3 (716132): myosin light chain kinase 3 isoform X1 [K00907; EC 2.7.11.18]
  P2RY1 (708507): P2Y purinoceptor 1 [K04270]
  GNAQ (705680): guanine nucleotide-binding protein G(q) subunit alpha [K04634]
  PLCB2 (701951): 1-phosphatidylinositol 4,5-bisphosphate phosphodiesterase beta-2 [K05858; EC 3.1.4.11]
  PLCB4 (718418): 1-phosphatidylinositol 4,5-bisphosphate phosphodiesterase beta-4 isoform X3 [K05858; EC 3.1.4.11]
  PLCB1 (718387): 1-phosphatidylinositol 4,5-bisphosphate phosphodiesterase beta-1 [K05858; EC 3.1.4.11]
  PLCB3 (717764): 1-phosphatidylinositol 4,5-bisphosphate phosphodiesterase beta-3 [K05858; EC 3.1.4.11]
  PRKCZ (710340): protein kinase C zeta type isoform X1 [K18952; EC 2.7.11.13]
  PRKCI (574352): protein kinase C iota type isoform X1 [K06069; EC 2.7.11.13]
  RASGRP1 (703838): RAS guanyl-releasing protein 1 isoform X3 [K04350]
  RASGRP2 (722044): RAS guanyl-releasing protein 2 [K12361]
  RAP1A (704404): ras-related protein Rap-1A [K04353]
  RAP1B (718171): ras-related protein Rap-1b [K07836]
  693750: LOW QUALITY PROTEIN: ras-related protein Rap-1b [K07836]
  APBB1IP (707383): amyloid beta A4 precursor protein-binding family B member 1-interacting protein [K17704]
  TLN2 (705008): talin-2 isoform X1 [K06271]
  TLN1 (696298): talin-1 isoform X1 [K06271]
  ITGA2B (714955): integrin alpha-IIb isoform X2 [K06476]
  ITGB3 (717379): integrin beta-3 [K06493]
  FERMT3 (722120): fermitin family homolog 3 [K17084]
  FGA (698244): fibrinogen alpha chain isoform X1 [K03903]
  FGB (698487): fibrinogen beta chain [K03904]
  FGG (698363): fibrinogen gamma chain isoform X1 [K03905]
  P2RY12 (710036): P2Y purinoceptor 12 [K04298]
  GNAI3 (699310): guanine nucleotide-binding protein G(k) subunit alpha [K04630]
  GNAI2 (703780): guanine nucleotide-binding protein G(i) subunit alpha-2 [K04630]
  GNAI1 (708940): guanine nucleotide-binding protein G(i) subunit alpha-1 isoform X1 [K04630]
  ADCY1 (697230): adenylate cyclase type 1 isoform X1 [K08041; EC 4.6.1.1]
  ADCY2 (695328): adenylate cyclase type 2 [K08042; EC 4.6.1.1]
  ADCY3 (693523): adenylate cyclase type 3 [K08043; EC 4.6.1.1]
  ADCY4 (714684): adenylate cyclase type 4 isoform X1 [K08044; EC 4.6.1.1]
  ADCY5 (715897): adenylate cyclase type 5 [K08045; EC 4.6.1.1]
  ADCY6 (707978): adenylate cyclase type 6 isoform X1 [K08046; EC 4.6.1.1]
  ADCY7 (694730): adenylate cyclase type 7 [K08047; EC 4.6.1.1]
  ADCY8 (695792): adenylate cyclase type 8 isoform X1 [K08048; EC 4.6.1.1]
  ADCY9 (706789): adenylate cyclase type 9 isoform X1 [K08049; EC 4.6.1.1]
  PTGIR (716546): prostacyclin receptor [K04263]
  694289: guanine nucleotide-binding protein G(s) subunit alpha isoforms XLas isoform X2 [K04632]
  100424899: neuroendocrine secretory protein 55 [K04632]
  PIK3CG (698857): phosphatidylinositol 4,5-bisphosphate 3-kinase catalytic subunit gamma isoform [K21289; EC 2.7.1.153]
  PIK3R5 (722027): phosphoinositide 3-kinase regulatory subunit 5 isoform X1 [K21290]
  PIK3R6 (722023): phosphoinositide 3-kinase regulatory subunit 6 [K21290]
  PRKACB (709728): cAMP-dependent protein kinase catalytic subunit beta [K04345; EC 2.7.11.11]
  PRKACA (718632): cAMP-dependent protein kinase catalytic subunit alpha isoform X1 [K04345; EC 2.7.11.11]
  PRKACG (700652): cAMP-dependent protein kinase catalytic subunit gamma [K04345; EC 2.7.11.11]
  VASP (716022): vasodilator-stimulated phosphoprotein isoform X1 [K06274]
  ACTG1 (713687): actin, cytoplasmic 2 [K05692]
  ACTB (574285): actin, cytoplasmic 1 [K05692]
  705671: actin, cytoplasmic 2-like [K05692]
  SRC (701057): proto-oncogene tyrosine-protein kinase Src [K05704; EC 2.7.10.2]
  ARHGAP35 (716936): rho GTPase-activating protein 35 [K05732]
  FCGR2A (719996): low affinity immunoglobulin gamma Fc region receptor II-a precursor [K06472]
  SYK (704102): tyrosine-protein kinase SYK [K05855; EC 2.7.10.2]
  COL1A1 (574201): collagen alpha-1(I) chain isoform X1 [K06236]
  COL1A2 (700359): collagen alpha-2(I) chain precursor [K06236]
  COL3A1 (574131): collagen alpha-1(III) chain precursor [K19720]
  GP6 (100424512): platelet glycoprotein VI isoform X1 [K06264]
  GP6 (106994860): platelet glycoprotein VI [K06264]
  FCER1G (720291): high affinity immunoglobulin epsilon receptor subunit gamma precursor [K07983]
  LYN (698553): tyrosine-protein kinase Lyn isoform X1 [K05854; EC 2.7.10.2]
  FYN (574214): tyrosine-protein kinase Fyn isoform X1 [K05703; EC 2.7.10.2]
  ITGA2 (703572): integrin alpha-2 precursor [K06481]
  ITGB1 (574312): integrin beta-1 isoform X1 [K05719]
  PIK3CB (716098): phosphatidylinositol 4,5-bisphosphate 3-kinase catalytic subunit beta isoform isoform X1 [K00922; EC 2.7.1.153]
  PIK3CA (709959): phosphatidylinositol 4,5-bisphosphate 3-kinase catalytic subunit alpha isoform [K00922; EC 2.7.1.153]
  PIK3CD (710552): phosphatidylinositol 4,5-bisphosphate 3-kinase catalytic subunit delta isoform isoform X1 [K00922; EC 2.7.1.153]
  PIK3R3 (707310): phosphatidylinositol 3-kinase regulatory subunit gamma [K02649]
  PIK3R2 (719367): phosphatidylinositol 3-kinase regulatory subunit beta [K02649]
  PIK3R1 (698996): phosphatidylinositol 3-kinase regulatory subunit alpha [K02649]
  LCP2 (700374): lymphocyte cytosolic protein 2 [K07361]
  PLCG2 (714173): 1-phosphatidylinositol 4,5-bisphosphate phosphodiesterase gamma-2 isoform X1 [K05859; EC 3.1.4.11]
  BTK (703000): tyrosine-protein kinase BTK isoform X2 [K07370; EC 2.7.10.2]
  VWF (722019): von Willebrand factor precursor [K03900]
  GP5 (707776): platelet glycoprotein V [K06260]
  GP1BA (721584): platelet glycoprotein Ib alpha chain [K06261]
  GP1BB (712129): platelet glycoprotein Ib beta chain [K06262]
  GP9 (704202): platelet glycoprotein IX precursor [K06263]
  AKT3 (714717): RAC-gamma serine/threonine-protein kinase [K04456; EC 2.7.11.1]
  AKT1 (697747): RAC-alpha serine/threonine-protein kinase [K04456; EC 2.7.11.1]
  AKT2 (700591): RAC-beta serine/threonine-protein kinase [K04456; EC 2.7.11.1]
  NOS3 (714231): nitric oxide synthase, endothelial isoform X1 [K13242; EC 1.14.13.39]
  GUCY1A1 (699365): guanylate cyclase soluble subunit alpha-1 isoform X2 [K12318; EC 4.6.1.2]
  GUCY1A2 (706615): guanylate cyclase soluble subunit alpha-2 [K12318; EC 4.6.1.2]
  GUCY1B1 (100424944): guanylate cyclase soluble subunit beta-1 [K12319; EC 4.6.1.2]
  114673584: LOW QUALITY PROTEIN: guanylate cyclase soluble subunit beta-2-like [K12319; EC 4.6.1.2]
  PRKG1 (703356): cGMP-dependent protein kinase 1 isoform X2 [K07376; EC 2.7.11.12]
  PRKG2 (696308): cGMP-dependent protein kinase 2 isoform X1 [K19477; EC 2.7.11.12]
  MAPK12 (715745): mitogen-activated protein kinase 12 isoform X1 [K04441; EC 2.7.11.24]
  MAPK11 (715794): mitogen-activated protein kinase 11 [K04441; EC 2.7.11.24]
  MAPK14 (718976): mitogen-activated protein kinase 14 isoform X1 [K04441; EC 2.7.11.24]
  MAPK13 (719085): mitogen-activated protein kinase 13 isoform X1 [K04441; EC 2.7.11.24]
  MAPK3 (708938): mitogen-activated protein kinase 3 isoform X1 [K04371; EC 2.7.11.24]
  MAPK1 (698569): mitogen-activated protein kinase 1 [K04371; EC 2.7.11.24]
  PLA2G4A (716635): cytosolic phospholipase A2 isoform X1 [K16342; EC 3.1.1.4]
  PLA2G4B (100533113): cytosolic phospholipase A2 beta [K16342; EC 3.1.1.4]
  PLA2G4C (718510): cytosolic phospholipase A2 gamma isoform X3 [K16342; EC 3.1.1.4]
  PLA2G4D (707592): cytosolic phospholipase A2 delta [K16342; EC 3.1.1.4]
  PLA2G4F (707690): cytosolic phospholipase A2 zeta isoform X1 [K16342; EC 3.1.1.4]
  PLA2G4E (100424593): cytosolic phospholipase A2 epsilon [K16342; EC 3.1.1.4]
  PTGS1 (698213): prostaglandin G/H synthase 1 isoform X1 [K00509; EC 1.14.99.1]
  TBXAS1 (711748): thromboxane-A synthase isoform X1 [K01832; EC 5.3.99.5]
  SNAP23 (708225): synaptosomal-associated protein 23 [K08508]
  VAMP8 (695851): vesicle-associated membrane protein 8 [K08512]

Compounds on the reference map, across all species:
ATP; ADP; Calcium cation; Diacylglycerol; Arachidonate; Prostaglandin H2; Nitric oxide; 3',5'-Cyclic AMP; 3',5'-Cyclic GMP; D-myo-Inositol 1,4,5-trisphosphate; Prostaglandin I2; Thromboxane A2; Prostaglandin G2; Phosphatidylinositol-3,4,5-trisphosphate

Related pathways:
  Arachidonic acid metabolism; Rap1 signaling pathway; Calcium signaling pathway; PI3K-Akt signaling pathway; Complement and coagulation cascades; Renal cell carcinoma

References:
  Li Z et al. Signaling during platelet adhesion and activation. Arterioscler Thromb Vasc Biol 30:2341-9 (2010) doi:10.1161/ATVBAHA.110.207522
  Broos K et al. Blood platelet biochemistry. Thromb Res 129:245-9 (2012) doi:10.1016/j.thromres.2011.11.002
  Jurk K and Kehrel BE. Platelets: physiology and biochemistry. Semin Thromb Hemost 31:381-92 (2005) doi:10.1055/s-2005-916671
  Offermanns S. Activation of platelet function through G protein-coupled receptors. Circ Res 99:1293-304 (2006) doi:10.1161/01.RES.0000251742.71301.16
  Varga-Szabo D et al. Cell adhesion mechanisms in platelets. Arterioscler Thromb Vasc Biol 28:403-12 (2008) doi:10.1161/ATVBAHA.107.150474
  Yin H et al. Src family tyrosine kinase Lyn mediates VWF/GPIb-IX-induced platelet activation via the cGMP signaling pathway. Blood 112:1139-46 (2008) doi:10.1182/blood-2008-02-140970
  Bergmeier W and Stefanini L. Novel molecules in calcium signaling in platelets. J Thromb Haemost 7 Suppl 1:187-90 (2009) doi:10.1111/j.1538-7836.2009.03379.x
  Cifuni SM et al. CalDAG-GEFI and protein kinase C represent alternative pathways leading to activation of integrin alphaIIbbeta3 in platelets. Blood 112:1696-703 (2008) doi:10.1182/blood-2008-02-139733
  Heemskerk JW et al. Platelet-based coagulation: different populations, different functions. J Thromb Haemost 11:2-16 (2013) doi:10.1111/jth.12045
  Rivera J et al. Platelet receptors and signaling in the dynamics of thrombus formation. Haematologica 94:700-11 (2009) doi:10.3324/haematol.2008.003178
  Banno A and Ginsberg MH. Integrin activation. Biochem Soc Trans 36:229-34 (2008) doi:10.1042/BST0360229
  Angiolillo DJ and Ferreiro JL. Platelet adenosine diphosphate P2Y12 receptor antagonism: benefits and limitations of current treatment strategies and future directions. Rev Esp Cardiol 63:60-76 (2010) doi:10.1016/s1885-5857(10)70010-4
  Joo SJ. Mechanisms of Platelet Activation and Integrin alphaIIbeta3. Korean Circ J 42:295-301 (2012) doi:10.4070/kcj.2012.42.5.295
  Harper MT and Poole AW. Diverse functions of protein kinase C isoforms in platelet activation and thrombus formation. J Thromb Haemost 8:454-62 (2010) doi:10.1111/j.1538-7836.2009.03722.x
  Fitch-Tewfik JL and Flaumenhaft R. Platelet granule exocytosis: a comparison with chromaffin cells. Front Endocrinol (Lausanne) 4:77 (2013) doi:10.3389/fendo.2013.00077
  Boylan B et al. Identification of FcgammaRIIa as the ITAM-bearing receptor mediating alphaIIbbeta3 outside-in integrin signaling in human platelets. Blood 112:2780-6 (2008) doi:10.1182/blood-2008-02-142125
